One subsystem of EMBL GEMs Paraburkholderia sacchari LMG 19450, a genome-scale metabolic model of Paraburkholderia sacchari LMG 19450: 120 reactions and 57 genes.
The model file names no subsystems; reactions are grouped by the subsystem or pathway that their identifiers have in BiGG, VMH, KEGG or MetaCyc, so a group may be only a fragment of its pathway.

1. 3-oxoacyl-[acyl-carrier-protein] reductase (n-C4:0), EC 1.1.1.100
   Acetoacetyl-ACP + H+ + Nicotinamide adenine dinucleotide phosphate - reduced ⇌ (3R)-3-Hydroxyacyl-[acyl-carrier protein] + Nicotinamide adenine dinucleotide phosphate  (cytosol)
   Genes: WP_035521311.1 or WP_035522664.1 or WP_035527121.1 or WP_035528992.1 or WP_035529875.1 or WP_035534117.1

2. 3-hydroxyacyl-[acyl-carrier-protein] dehydratase (n-C4:0), EC 4.2.1.58
   (3R)-3-Hydroxyacyl-[acyl-carrier protein] → But-2-enoyl-[acyl-carrier protein] + H2O  (cytosol)
   Genes: WP_035531832.1

3. Enoyl-[acyl-carrier-protein] reductase (NADH) (n-C4:0), EC 2.3.1.-
   But-2-enoyl-[acyl-carrier protein] + H+ + Nicotinamide adenine dinucleotide - reduced → Butyryl-ACP (n-C4:0ACP) + Nicotinamide adenine dinucleotide  (cytosol)
   Genes: WP_035531948.1 or WP_035535154.1 or WP_052148334.1

4. 3-oxoacyl-[acyl-carrier-protein] synthase (n-C6:0), EC 2.3.1.86
   Butyryl-ACP (n-C4:0ACP) + H+ + Malonyl-[acyl-carrier protein] → 3-Oxohexanoyl-[acyl-carrier protein] + Acyl carrier protein + CO2  (cytosol)
   Genes: WP_035522657.1 or WP_035522666.1 or WP_084226012.1

5. 3-oxoacyl-[acyl-carrier-protein] reductase (n-C6:0), EC 2.3.1.86
   3-Oxohexanoyl-[acyl-carrier protein] + H+ + Nicotinamide adenine dinucleotide phosphate - reduced ⇌ (R)-3-Hydroxyhexanoyl-[acyl-carrier protein] + Nicotinamide adenine dinucleotide phosphate  (cytosol)
   Genes: WP_035521311.1 or WP_035522664.1 or WP_035527121.1 or WP_035528992.1 or WP_035529875.1 or WP_035534117.1

6. 3-hydroxyacyl-[acyl-carrier-protein] dehydratase (n-C6:0), EC 4.2.1.59
   (R)-3-Hydroxyhexanoyl-[acyl-carrier protein] → H2O + Trans-Hex-2-enoyl-[acyl-carrier protein]  (cytosol)
   Genes: WP_035531832.1

7. Enoyl-[acyl-carrier-protein] reductase (NADH) (n-C6:0), EC 2.3.1.-
   H+ + Nicotinamide adenine dinucleotide - reduced + Trans-Hex-2-enoyl-[acyl-carrier protein] → Hexanoyl-ACP (n-C6:0ACP) + Nicotinamide adenine dinucleotide  (cytosol)
   Genes: WP_035531948.1 or WP_035535154.1 or WP_052148334.1

8. 3-oxoacyl-[acyl-carrier-protein] synthase (n-C8:0), EC 2.3.1.86
   H+ + Hexanoyl-ACP (n-C6:0ACP) + Malonyl-[acyl-carrier protein] → 3-Oxooctanoyl-[acyl-carrier protein] + Acyl carrier protein + CO2  (cytosol)
   Genes: WP_035522657.1 or WP_035522666.1 or WP_084226012.1

9. 3-oxoacyl-[acyl-carrier-protein] reductase (n-C8:0), EC 2.3.1.86
   3-Oxooctanoyl-[acyl-carrier protein] + H+ + Nicotinamide adenine dinucleotide phosphate - reduced ⇌ (R)-3-Hydroxyoctanoyl-[acyl-carrier protein] + Nicotinamide adenine dinucleotide phosphate  (cytosol)
   Genes: WP_035521311.1 or WP_035522664.1 or WP_035527121.1 or WP_035528992.1 or WP_035529875.1 or WP_035534117.1

10. 3-hydroxyacyl-[acyl-carrier-protein] dehydratase (n-C8:0), EC 4.2.1.59
   (R)-3-Hydroxyoctanoyl-[acyl-carrier protein] → H2O + Trans-Oct-2-enoyl-[acyl-carrier protein]  (cytosol)
   Genes: WP_035531832.1

11. Enoyl-[acyl-carrier-protein] reductase (NADH) (n-C8:0), EC 2.3.1.-
   H+ + Nicotinamide adenine dinucleotide - reduced + Trans-Oct-2-enoyl-[acyl-carrier protein] → Nicotinamide adenine dinucleotide + Octanoyl-ACP (n-C8:0ACP)  (cytosol)
   Genes: WP_035531948.1 or WP_035535154.1 or WP_052148334.1

12. 3-oxoacyl-[acyl-carrier-protein] synthase (n-C10:0), EC 2.3.1.86
   H+ + Malonyl-[acyl-carrier protein] + Octanoyl-ACP (n-C8:0ACP) → 3-Oxodecanoyl-[acyl-carrier protein] + Acyl carrier protein + CO2  (cytosol)
   Genes: WP_035522657.1 or WP_035522666.1 or WP_084226012.1

13. 3-oxoacyl-[acyl-carrier-protein] reductase (n-C10:0), EC 2.3.1.86
   3-Oxodecanoyl-[acyl-carrier protein] + H+ + Nicotinamide adenine dinucleotide phosphate - reduced ⇌ (R)-3-Hydroxydecanoyl-[acyl-carrier protein] + Nicotinamide adenine dinucleotide phosphate  (cytosol)
   Genes: WP_035521311.1 or WP_035522664.1 or WP_035527121.1 or WP_035528992.1 or WP_035529875.1 or WP_035534117.1

14. 3-hydroxyacyl-[acyl-carrier-protein] dehydratase (n-C10:0), EC 4.2.1.59
   (R)-3-Hydroxydecanoyl-[acyl-carrier protein] → H2O + Trans-Dec-2-enoyl-[acyl-carrier protein]  (cytosol)
   Genes: WP_035531832.1

15. Enoyl-[acyl-carrier-protein] reductase (NADH) (n-C10:0), EC 2.3.1.-
   H+ + Nicotinamide adenine dinucleotide - reduced + Trans-Dec-2-enoyl-[acyl-carrier protein] → Decanoyl-ACP (n-C10:0ACP) + Nicotinamide adenine dinucleotide  (cytosol)
   Genes: WP_035531948.1 or WP_035535154.1 or WP_052148334.1

16. 3-oxoacyl-[acyl-carrier-protein] synthase (n-C12:0), EC 2.3.1.86
   Decanoyl-ACP (n-C10:0ACP) + H+ + Malonyl-[acyl-carrier protein] → 3-Oxododecanoyl-[acyl-carrier protein] + Acyl carrier protein + CO2  (cytosol)
   Genes: WP_035522657.1 or WP_035522666.1 or WP_084226012.1

17. 3-oxoacyl-[acyl-carrier-protein] reductase (n-C12:0), EC 2.3.1.86
   3-Oxododecanoyl-[acyl-carrier protein] + H+ + Nicotinamide adenine dinucleotide phosphate - reduced ⇌ (R)-3-Hydroxydodecanoyl-[acyl-carrier protein] + Nicotinamide adenine dinucleotide phosphate  (cytosol)
   Genes: WP_035521311.1 or WP_035522664.1 or WP_035527121.1 or WP_035528992.1 or WP_035529875.1 or WP_035534117.1

18. 3-hydroxyacyl-[acyl-carrier-protein] dehydratase (n-C12:0), EC 4.2.1.59
   (R)-3-Hydroxydodecanoyl-[acyl-carrier protein] → H2O + Trans-Dodec-2-enoyl-[acyl-carrier protein]  (cytosol)
   Genes: WP_035531832.1

19. Enoyl-[acyl-carrier-protein] reductase (NADH) (n-C12:0), EC 2.3.1.-
   H+ + Nicotinamide adenine dinucleotide - reduced + Trans-Dodec-2-enoyl-[acyl-carrier protein] → Dodecanoyl-ACP (n-C12:0ACP) + Nicotinamide adenine dinucleotide  (cytosol)
   Genes: WP_035531948.1 or WP_035535154.1 or WP_052148334.1

20. 3-oxoacyl-[acyl-carrier-protein] synthase (n-C14:0), EC 2.3.1.86
   Dodecanoyl-ACP (n-C12:0ACP) + H+ + Malonyl-[acyl-carrier protein] → 3-Oxotetradecanoyl-[acyl-carrier protein] + Acyl carrier protein + CO2  (cytosol)
   Genes: WP_035522657.1 or WP_035522666.1 or WP_084226012.1

21. 3-oxoacyl-[acyl-carrier-protein] reductase (n-C14:0), EC 2.3.1.86
   3-Oxotetradecanoyl-[acyl-carrier protein] + H+ + Nicotinamide adenine dinucleotide phosphate - reduced ⇌ (R)-3-Hydroxytetradecanoyl-[acyl-carrier protein] + Nicotinamide adenine dinucleotide phosphate  (cytosol)
   Genes: WP_035521311.1 or WP_035522664.1 or WP_035527121.1 or WP_035528992.1 or WP_035529875.1 or WP_035534117.1

22. 3-hydroxyacyl-[acyl-carrier-protein] dehydratase (n-C14:0), EC 4.2.1.59
   (R)-3-Hydroxytetradecanoyl-[acyl-carrier protein] → H2O + Trans-Tetradec-2-enoyl-[acyl-carrier protein]  (cytosol)
   Genes: WP_035531832.1

23. Enoyl-[acyl-carrier-protein] reductase (NADH) (n-C14:0), EC 2.3.1.-
   H+ + Nicotinamide adenine dinucleotide - reduced + Trans-Tetradec-2-enoyl-[acyl-carrier protein] → Myristoyl-ACP (n-C14:0ACP) + Nicotinamide adenine dinucleotide  (cytosol)
   Genes: WP_035531948.1 or WP_035535154.1 or WP_052148334.1

24. 3-oxoacyl-[acyl-carrier-protein] synthase (n-C16:0), EC 2.3.1.86
   H+ + Malonyl-[acyl-carrier protein] + Myristoyl-ACP (n-C14:0ACP) → 3-Oxohexadecanoyl-[acyl-carrier protein] + Acyl carrier protein + CO2  (cytosol)
   Genes: WP_035522657.1 or WP_035522666.1 or WP_084226012.1

25. 3-oxoacyl-[acyl-carrier-protein] reductase (n-C16:0), EC 2.3.1.86
   3-Oxohexadecanoyl-[acyl-carrier protein] + H+ + Nicotinamide adenine dinucleotide phosphate - reduced ⇌ R-3-hydroxypalmitoyl-[acyl-carrier protein] + Nicotinamide adenine dinucleotide phosphate  (cytosol)
   Genes: WP_035521311.1 or WP_035522664.1 or WP_035527121.1 or WP_035528992.1 or WP_035529875.1 or WP_035534117.1

26. 3-hydroxyacyl-[acyl-carrier-protein] dehydratase (n-C16:0), EC 4.2.1.59
   R-3-hydroxypalmitoyl-[acyl-carrier protein] → H2O + Trans-Hexadec-2-enoyl-[acyl-carrier protein]  (cytosol)
   Genes: WP_035531832.1

27. Enoyl-[acyl-carrier-protein] reductase (NADH) (n-C16:0), EC 1.3.1.9
   H+ + Nicotinamide adenine dinucleotide - reduced + Trans-Hexadec-2-enoyl-[acyl-carrier protein] → Nicotinamide adenine dinucleotide + Palmitoyl-ACP (n-C16:0ACP)  (cytosol)
   Genes: WP_035531948.1 or WP_035535154.1 or WP_052148334.1

28. 3-oxoacyl-[acyl-carrier-protein] synthase (n-C18:0), EC 2.3.1.41
   H+ + Malonyl-[acyl-carrier protein] + Palmitoyl-ACP (n-C16:0ACP) → 3-Oxooctadecanoyl-[acyl-carrier protein] + Acyl carrier protein + CO2  (cytosol)
   Genes: WP_035522657.1 or WP_035522666.1 or WP_084226012.1

29. 3-oxoacyl-[acyl-carrier-protein] reductase (n-C18:0), EC 1.1.1.100
   3-Oxooctadecanoyl-[acyl-carrier protein] + H+ + Nicotinamide adenine dinucleotide phosphate - reduced ⇌ (R)-3-Hydroxyoctadecanoyl-[acyl-carrier protein] + Nicotinamide adenine dinucleotide phosphate  (cytosol)
   Genes: WP_035521311.1 or WP_035522664.1 or WP_035527121.1 or WP_035528992.1 or WP_035529875.1 or WP_035534117.1

30. 3-hydroxyacyl-[acyl-carrier-protein] dehydratase (n-C18:0), EC 4.2.1.61
   (R)-3-Hydroxyoctadecanoyl-[acyl-carrier protein] → H2O + Trans-octadec-2-enoyl-[acyl-carrier protein]  (cytosol)
   Genes: WP_035531832.1

31. Enoyl-[acyl-carrier-protein] reductase (NADH) (n-C18:0), EC 1.3.1.9
   H+ + Nicotinamide adenine dinucleotide - reduced + Trans-octadec-2-enoyl-[acyl-carrier protein] → Nicotinamide adenine dinucleotide + Octadecanoyl-ACP (n-C18:0ACP)  (cytosol)
   Genes: WP_035531948.1 or WP_035535154.1 or WP_052148334.1

32. Enoyl-[acyl-carrier-protein] reductase (NADPH) (n-C18:0), EC 1.3.1.10
   H+ + Nicotinamide adenine dinucleotide phosphate - reduced + Trans-octadec-2-enoyl-[acyl-carrier protein] → Nicotinamide adenine dinucleotide phosphate + Octadecanoyl-ACP (n-C18:0ACP)  (cytosol)
   Genes: WP_035531948.1 or WP_035535154.1

33. Acyl-[acyl-carrier-protein] synthetase (n-C14:0), EC 6.2.1.20
   Acyl carrier protein + ATP + Tetradecanoate (n-C14:0) → AMP + Myristoyl-ACP (n-C14:0ACP) + Diphosphate  (cytosol)
   Genes: WP_035533656.1

34. Acyl-[acyl-carrier-protein] synthetase  (n-C14:1), EC 6.2.1.20
   Acyl carrier protein + ATP + Tetradecenoate (n-C14:1) → AMP + Diphosphate + Cis-tetradec-7-enoyl-[acyl-carrier protein] (n-C14:1)  (cytosol)
   Genes: WP_035533656.1

35. 3-oxoacyl-[acyl-carrier-protein] synthase (n-C16:1), EC 2.3.1.41
   H+ + Malonyl-[acyl-carrier protein] + Cis-tetradec-7-enoyl-[acyl-carrier protein] (n-C14:1) → 3-oxo-cis-palm-9-eoyl-[acyl-carrier protein] + Acyl carrier protein + CO2  (cytosol)
   Genes: WP_035522657.1 or WP_035522666.1 or WP_084226012.1

36. 3-oxoacyl-[acyl-carrier-protein] reductase (n-C16:1), EC 1.1.1.100
   3-oxo-cis-palm-9-eoyl-[acyl-carrier protein] + H+ + Nicotinamide adenine dinucleotide phosphate - reduced → (R)-3-hydroxy-cis-palm-9-eoyl-[acyl-carrier protein] + Nicotinamide adenine dinucleotide phosphate  (cytosol)
   Genes: WP_035521311.1 or WP_035522664.1 or WP_035527121.1 or WP_035528992.1 or WP_035529875.1 or WP_035534117.1

37. 3-hydroxyacyl-[acyl-carrier-protein] dehydratase (n-C16:1), EC 4.2.1.61
   (R)-3-hydroxy-cis-palm-9-eoyl-[acyl-carrier protein] → H2O + Trans-3-cis-9-palmitoleoyl-[acyl-carrier protein]  (cytosol)
   Genes: WP_035531832.1

38. Enoyl-[acyl-carrier-protein] reductase (NADH) (n-C16:1), EC 1.3.1.9
   H+ + Nicotinamide adenine dinucleotide - reduced + Trans-3-cis-9-palmitoleoyl-[acyl-carrier protein] → Cis-hexadec-9-enoyl-[acyl-carrier protein] (n-C16:1) + Nicotinamide adenine dinucleotide  (cytosol)
   Genes: WP_035531948.1 or WP_035535154.1 or WP_052148334.1

39. 3-oxoacyl-[acyl-carrier-protein] synthase (n-C18:1), EC 2.3.1.179
   H+ + Cis-hexadec-9-enoyl-[acyl-carrier protein] (n-C16:1) + Malonyl-[acyl-carrier protein] → 3-oxo-cis-vacc-11-enoyl-[acyl-carrier protein] + Acyl carrier protein + CO2  (cytosol)
   Genes: WP_035522657.1 or WP_035522666.1 or WP_084226012.1

40. 3-oxoacyl-[acyl-carrier-protein] reductase (n-C18:1), EC 1.1.1.100
   3-oxo-cis-vacc-11-enoyl-[acyl-carrier protein] + H+ + Nicotinamide adenine dinucleotide phosphate - reduced → (R)-3-hydroxy-cis-vacc-11-enoyl-[acyl-carrier protein] + Nicotinamide adenine dinucleotide phosphate  (cytosol)
   Genes: WP_035521311.1 or WP_035522664.1 or WP_035527121.1 or WP_035528992.1 or WP_035529875.1 or WP_035534117.1

41. 3-hydroxyacyl-[acyl-carrier-protein] dehydratase (n-C18:1), EC 4.2.1.61
   (R)-3-hydroxy-cis-vacc-11-enoyl-[acyl-carrier protein] → H2O + Trans-3-cis-11-vacceoyl-[acyl-carrier protein]  (cytosol)
   Genes: WP_035531832.1

42. Enoyl-[acyl-carrier-protein] reductase (NADH) (n-C18:1), EC 1.3.1.9
   H+ + Nicotinamide adenine dinucleotide - reduced + Trans-3-cis-11-vacceoyl-[acyl-carrier protein] → Nicotinamide adenine dinucleotide + Cis-octadec-11-enoyl-[acyl-carrier protein] (n-C18:1)  (cytosol)
   Genes: WP_035531948.1 or WP_035535154.1 or WP_052148334.1

43. Enoyl-[acyl-carrier-protein] reductase (NADPH) (n-C18:1), EC 1.3.1.10
   H+ + Nicotinamide adenine dinucleotide phosphate - reduced + Trans-3-cis-11-vacceoyl-[acyl-carrier protein] → Nicotinamide adenine dinucleotide phosphate + Cis-octadec-11-enoyl-[acyl-carrier protein] (n-C18:1)  (cytosol)
   Genes: WP_035531948.1 or WP_035535154.1

44. Acyl-[acyl-carrier-protein] synthetase  (n-C16:0), EC 6.2.1.20
   Acyl carrier protein + ATP + Hexadecanoate (n-C16:0) → AMP + Palmitoyl-ACP (n-C16:0ACP) + Diphosphate  (cytosol)
   Genes: WP_035533656.1

45. Acyl-[acyl-carrier-protein] synthetase  (n-C16:1)
   Acyl carrier protein + ATP + Hexadecenoate (n-C16:1) → AMP + Cis-hexadec-9-enoyl-[acyl-carrier protein] (n-C16:1) + Diphosphate  (cytosol)
   Genes: WP_035533656.1

46. Acyl-[acyl-carrier-protein] synthetase  (n-C18:1)
   Acyl carrier protein + ATP + Octadecenoate (n-C18:1) → AMP + Cis-octadec-11-enoyl-[acyl-carrier protein] (n-C18:1) + Diphosphate  (cytosol)
   Genes: WP_035533656.1

47. Acyl-[acyl-carrier-protein] synthetase  (n-C18:0), EC 6.2.1.20
   Acyl carrier protein + ATP + Octadecanoate (n-C18:0) → AMP + Octadecanoyl-ACP (n-C18:0ACP) + Diphosphate  (cytosol)
   Genes: WP_035533656.1

48. Acyl-[acyl-carrier-protein] synthetase  (n-C12:0), EC 6.2.1.
   Acyl carrier protein + ATP + Dodecanoate (n-C12:0) → AMP + Dodecanoyl-ACP (n-C12:0ACP) + Diphosphate  (cytosol)
   Genes: WP_035533656.1

49. Acyl-[acyl-carrier-protein] synthetase  (n-C10:0), EC 6.2.1.20
   Acyl carrier protein + ATP + Decanoate (n-C10:0) → AMP + Decanoyl-ACP (n-C10:0ACP) + Diphosphate  (cytosol)
   Genes: WP_035533656.1

50. Fatty-acyl-ACP hydrolase, EC 3.1.2.21
   Decanoyl-ACP (n-C10:0ACP) + H2O → Acyl carrier protein + Decanoate (n-C10:0) + H+  (cytosol)

51. Acyl-[acyl-carrier-protein] synthetase  (n-C8:0), EC 6.2.1.
   Acyl carrier protein + ATP + Octanoate (n-C8:0) → AMP + Octanoyl-ACP (n-C8:0ACP) + Diphosphate  (cytosol)
   Genes: WP_035533656.1

52. Enoyl-[acyl-carrier-protein] reductase (NADPH) (n-C16:1), EC 1.3.1.10
   H+ + Nicotinamide adenine dinucleotide phosphate - reduced + Trans-3-cis-9-palmitoleoyl-[acyl-carrier protein] → Cis-hexadec-9-enoyl-[acyl-carrier protein] (n-C16:1) + Nicotinamide adenine dinucleotide phosphate  (cytosol)
   Genes: WP_035531948.1 or WP_035535154.1

53. Enoyl-[acyl-carrier-protein] reductase (NADPH) (n-C16:0), EC 1.3.1.10
   H+ + Nicotinamide adenine dinucleotide phosphate - reduced + Trans-Hexadec-2-enoyl-[acyl-carrier protein] → Nicotinamide adenine dinucleotide phosphate + Palmitoyl-ACP (n-C16:0ACP)  (cytosol)
   Genes: WP_035531948.1 or WP_035535154.1

54. Enoyl-[acyl-carrier-protein] reductase (NADPH) (n-C14:0), EC 2.3.1.86
   H+ + Nicotinamide adenine dinucleotide phosphate - reduced + Trans-Tetradec-2-enoyl-[acyl-carrier protein] → Myristoyl-ACP (n-C14:0ACP) + Nicotinamide adenine dinucleotide phosphate  (cytosol)
   Genes: WP_035531948.1 or WP_035535154.1

55. Enoyl-[acyl-carrier-protein] reductase (NADPH) (n-C12:0), EC 2.3.1.86
   H+ + Nicotinamide adenine dinucleotide phosphate - reduced + Trans-Dodec-2-enoyl-[acyl-carrier protein] → Dodecanoyl-ACP (n-C12:0ACP) + Nicotinamide adenine dinucleotide phosphate  (cytosol)
   Genes: WP_035531948.1 or WP_035535154.1

56. Enoyl-[acyl-carrier-protein] reductase (NADPH) (n-C10:0), EC 2.3.1.86
   H+ + Nicotinamide adenine dinucleotide phosphate - reduced + Trans-Dec-2-enoyl-[acyl-carrier protein] → Decanoyl-ACP (n-C10:0ACP) + Nicotinamide adenine dinucleotide phosphate  (cytosol)
   Genes: WP_035531948.1 or WP_035535154.1

57. Trans-2-decenoyl-ACP isomerase
   Trans-Dec-2-enoyl-[acyl-carrier protein] ⇌ Cis-dec-3-enoyl-[acyl-carrier protein] (n-C10:1)  (cytosol)
   Genes: WP_035531832.1

58. 3-oxoacyl-[acyl-carrier-protein] synthase (n-C12:1), EC 2.3.1.41
   Cis-dec-3-enoyl-[acyl-carrier protein] (n-C10:1) + H+ + Malonyl-[acyl-carrier protein] → 3-oxo-cis-dodec-5-enoyl-[acyl-carrier protein] + Acyl carrier protein + CO2  (cytosol)
   Genes: WP_035522657.1 or WP_035522666.1 or WP_084226012.1

59. 3-oxoacyl-[acyl-carrier-protein] reductase (n-C12:1), EC 1.1.1.100
   3-oxo-cis-dodec-5-enoyl-[acyl-carrier protein] + H+ + Nicotinamide adenine dinucleotide phosphate - reduced → (R)-3-hydroxy-cis-dodec-5-enoyl-[acyl-carrier protein] + Nicotinamide adenine dinucleotide phosphate  (cytosol)
   Genes: WP_035521311.1 or WP_035522664.1 or WP_035527121.1 or WP_035528992.1 or WP_035529875.1 or WP_035534117.1

60. 3-hydroxyacyl-[acyl-carrier-protein] dehydratase (n-C12:1), EC 4.2.1.61
   (R)-3-hydroxy-cis-dodec-5-enoyl-[acyl-carrier protein] → H2O + Trans-3-cis-5-dodecenoyl-[acyl-carrier protein]  (cytosol)
   Genes: WP_035531832.1

61. Enoyl-[acyl-carrier-protein] reductase (NADH) (n-C12:1), EC 1.3.1.9
   H+ + Nicotinamide adenine dinucleotide - reduced + Trans-3-cis-5-dodecenoyl-[acyl-carrier protein] → Cis-dodec-5-enoyl-[acyl-carrier protein] (n-C12:1) + Nicotinamide adenine dinucleotide  (cytosol)
   Genes: WP_035531948.1 or WP_035535154.1 or WP_052148334.1

62. 3-oxoacyl-[acyl-carrier-protein] synthase (n-C14:1), EC 2.3.1.41
   Cis-dodec-5-enoyl-[acyl-carrier protein] (n-C12:1) + H+ + Malonyl-[acyl-carrier protein] → 3-oxo-cis-myristol-7-eoyl-[acyl-carrier protein] + Acyl carrier protein + CO2  (cytosol)
   Genes: WP_035522657.1 or WP_035522666.1 or WP_084226012.1

63. 3-oxoacyl-[acyl-carrier-protein] reductase (n-C14:1), EC 1.1.1.100
   3-oxo-cis-myristol-7-eoyl-[acyl-carrier protein] + H+ + Nicotinamide adenine dinucleotide phosphate - reduced → (R)-3-hydroxy-cis-myristol-7-eoyl-[acyl-carrier protein] + Nicotinamide adenine dinucleotide phosphate  (cytosol)
   Genes: WP_035521311.1 or WP_035522664.1 or WP_035527121.1 or WP_035528992.1 or WP_035529875.1 or WP_035534117.1

64. 3-hydroxyacyl-[acyl-carrier-protein] dehydratase (n-C14:1), EC 4.2.1.61
   (R)-3-hydroxy-cis-myristol-7-eoyl-[acyl-carrier protein] → H2O + Trans-3-cis-7-myristoleoyl-[acyl-carrier protein]  (cytosol)
   Genes: WP_035531832.1

65. Enoyl-[acyl-carrier-protein] reductase (NADH) (n-C14:1), EC 1.3.1.9
   H+ + Nicotinamide adenine dinucleotide - reduced + Trans-3-cis-7-myristoleoyl-[acyl-carrier protein] → Nicotinamide adenine dinucleotide + Cis-tetradec-7-enoyl-[acyl-carrier protein] (n-C14:1)  (cytosol)
   Genes: WP_035531948.1 or WP_035535154.1 or WP_052148334.1

66. Enoyl-[acyl-carrier-protein] reductase (NADPH) (n-C14:1), EC 1.3.1.10
   H+ + Nicotinamide adenine dinucleotide phosphate - reduced + Trans-3-cis-7-myristoleoyl-[acyl-carrier protein] → Nicotinamide adenine dinucleotide phosphate + Cis-tetradec-7-enoyl-[acyl-carrier protein] (n-C14:1)  (cytosol)
   Genes: WP_035531948.1 or WP_035535154.1

67. Enoyl-[acyl-carrier-protein] reductase (NADPH) (n-C12:1), EC 1.3.1.10
   H+ + Nicotinamide adenine dinucleotide phosphate - reduced + Trans-3-cis-5-dodecenoyl-[acyl-carrier protein] → Cis-dodec-5-enoyl-[acyl-carrier protein] (n-C12:1) + Nicotinamide adenine dinucleotide phosphate  (cytosol)
   Genes: WP_035531948.1 or WP_035535154.1

68. Enoyl-[acyl-carrier-protein] reductase (NADPH) (n-C8:0), EC 2.3.1.86
   H+ + Nicotinamide adenine dinucleotide phosphate - reduced + Trans-Oct-2-enoyl-[acyl-carrier protein] → Nicotinamide adenine dinucleotide phosphate + Octanoyl-ACP (n-C8:0ACP)  (cytosol)
   Genes: WP_035531948.1 or WP_035535154.1

69. Enoyl-[acyl-carrier-protein] reductase (NADPH) (n-C6:0), EC 2.3.1.86
   H+ + Nicotinamide adenine dinucleotide phosphate - reduced + Trans-Hex-2-enoyl-[acyl-carrier protein] → Hexanoyl-ACP (n-C6:0ACP) + Nicotinamide adenine dinucleotide phosphate  (cytosol)
   Genes: WP_035531948.1 or WP_035535154.1

70. Enoyl-[acyl-carrier-protein] reductase (NADPH) (n-C4:0), EC 2.3.1.86
   But-2-enoyl-[acyl-carrier protein] + H+ + Nicotinamide adenine dinucleotide phosphate - reduced → Butyryl-ACP (n-C4:0ACP) + Nicotinamide adenine dinucleotide phosphate  (cytosol)
   Genes: WP_035531948.1 or WP_035535154.1

71. D-alanine-D-alanine ligase (reversible), EC 6.3.2.4
   2 D-Alanine + ATP ⇌ ADP + D-Alanyl-D-alanine + H+ + Phosphate  (cytosol)
   Genes: WP_035533022.1

72. UDP-N-acetylmuramoyl-L-alanyl-D-glutamyl-meso-2,6-diaminopimeloyl-D-alanyl-D-alanine synthetase, EC 6.3.2.10
   D-Alanyl-D-alanine + ATP + UDP-N-acetylmuramoyl-L-alanyl-D-gamma-glutamyl-meso-2,6-diaminopimelate → ADP + H+ + Phosphate + UDP-N-acetylmuramoyl-L-alanyl-D-glutamyl-meso-2,6-diaminopimeloyl-D-alanyl-D-alanine  (cytosol)
   Genes: WP_035532917.1

73. Phospho-N-acetylmuramoyl-pentapeptide-transferase (meso-2,6-diaminopimelate), EC 2.7.8.13
   Undecaprenyl phosphate + UDP-N-acetylmuramoyl-L-alanyl-D-glutamyl-meso-2,6-diaminopimeloyl-D-alanyl-D-alanine → Undecaprenyl-diphospho-N-acetylmuramoyl-L-alanyl-D-glutamyl-meso-2,6-diaminopimeloyl-D-alanyl-D-alanine + UMP  (cytosol)
   Genes: WP_035532919.1

74. UDP-N-acetylglucosamine-N-acetylmuramyl-(pentapeptide)pyrophosphoryl-undecaprenol N-acetylglucosamine transferase, EC 2.4.1.227
   UDP-N-acetyl-D-glucosamine + Undecaprenyl-diphospho-N-acetylmuramoyl-L-alanyl-D-glutamyl-meso-2,6-diaminopimeloyl-D-alanyl-D-alanine → H+ + Undecaprenyl-diphospho-N-acetylmuramoyl-(N-acetylglucosamine)-L-ala-D-glu-meso-2,6-diaminopimeloyl-D-ala-D-ala + UDP  (cytosol)
   Genes: WP_035532925.1

75. Ethanolamine ammonia-lyase, EC 4.3.1.7
   Ethanolamine → Acetaldehyde + Ammonium  (cytosol)
   Genes: WP_035524282.1 and WP_035524285.1

76. Fatty-acid-CoA ligase (decanoate transport via vectoral Co-A coupling)
   ATP [cytosol] + Coenzyme A [cytosol] + Decanoate (n-C10:0) [periplasm] + H+ [periplasm] → AMP [cytosol] + Decanoyl-CoA (n-C10:0CoA) [cytosol] + H+ [cytosol] + Diphosphate [cytosol]
   Genes: WP_035523131.1 or WP_035526003.1 or WP_035530711.1 or WP_035532777.1 or WP_035533923.1 or WP_084225657.1 or WP_084225923.1

77. Fatty-acid-CoA ligase (dodecanoate transport via vectoral Co-A coupling)
   ATP [cytosol] + Coenzyme A [cytosol] + Dodecanoate (n-C12:0) [periplasm] + H+ [periplasm] → AMP [cytosol] + Dodecanoyl-CoA (n-C12:0CoA) [cytosol] + H+ [cytosol] + Diphosphate [cytosol]
   Genes: WP_035523131.1 or WP_035526003.1 or WP_035530711.1 or WP_035532777.1 or WP_035533923.1 or WP_084225657.1 or WP_084225923.1

78. Fatty-acid-CoA ligase (tetradecanoate transport via vectoral Co-A coupling)
   ATP [cytosol] + Coenzyme A [cytosol] + H+ [periplasm] + Tetradecanoate (n-C14:0) [periplasm] → AMP [cytosol] + H+ [cytosol] + Diphosphate [cytosol] + Tetradecanoyl-CoA (n-C14:0CoA) [cytosol]
   Genes: WP_035523131.1 or WP_035526003.1 or WP_035530711.1 or WP_035532777.1 or WP_035533923.1 or WP_084225657.1 or WP_084225923.1

79. Fatty-acid-CoA thioesterase (tetradecanoate), EC 3.1.2.2
   H2O + Tetradecanoyl-CoA (n-C14:0CoA) → Coenzyme A + H+ + Tetradecanoate (n-C14:0)  (cytosol)
   Genes: WP_035522593.1

80. Fatty-acid-CoA ligase (tetradecenoate transport via vectoral Co-A coupling)
   ATP [cytosol] + Coenzyme A [cytosol] + H+ [periplasm] + Tetradecenoate (n-C14:1) [periplasm] → AMP [cytosol] + H+ [cytosol] + Diphosphate [cytosol] + Tetradecenoyl-CoA (n-C14:1CoA) [cytosol]
   Genes: WP_035523131.1 or WP_035526003.1 or WP_035530711.1 or WP_035532777.1 or WP_035533923.1

81. Fatty-acid-CoA ligase (hexadecanoate transport via vectoral Co-A coupling)
   ATP [cytosol] + Coenzyme A [cytosol] + H+ [periplasm] + Hexadecanoate (n-C16:0) [periplasm] → AMP [cytosol] + H+ [cytosol] + Palmitoyl-CoA (n-C16:0CoA) [cytosol] + Diphosphate [cytosol]
   Genes: WP_035523131.1 or WP_035526003.1 or WP_035530711.1 or WP_035532777.1 or WP_035533923.1 or WP_084225657.1 or WP_084225923.1

82. Fatty-acid-CoA thioesterase (hexadecanoate), EC 3.1.2.22
   H2O + Palmitoyl-CoA (n-C16:0CoA) → Coenzyme A + H+ + Hexadecanoate (n-C16:0)  (cytosol)
   Genes: WP_035522593.1

83. Fatty-acid-CoA ligase (hexadecenoate transport via vectoral Co-A coupling)
   ATP [cytosol] + Coenzyme A [cytosol] + H+ [periplasm] + Hexadecenoate (n-C16:1) [periplasm] → AMP [cytosol] + H+ [cytosol] + Hexadecenoyl-CoA (n-C16:1CoA) [cytosol] + Diphosphate [cytosol]
   Genes: WP_035523131.1 or WP_035526003.1 or WP_035530711.1 or WP_035532777.1 or WP_035533923.1

84. Fatty-acid-CoA thioesterase (hexadecenoate)
   H2O + Hexadecenoyl-CoA (n-C16:1CoA) → Coenzyme A + H+ + Hexadecenoate (n-C16:1)  (cytosol)
   Genes: WP_035522593.1

85. Fatty-acid-CoA ligase (octadecanoate transport via vectoral Co-A coupling)
   ATP [cytosol] + Coenzyme A [cytosol] + H+ [periplasm] + Octadecanoate (n-C18:0) [periplasm] → AMP [cytosol] + H+ [cytosol] + Diphosphate [cytosol] + Stearoyl-CoA (n-C18:0CoA) [cytosol]
   Genes: WP_035523131.1 or WP_035526003.1 or WP_035530711.1 or WP_035532777.1 or WP_035533923.1

86. Fatty-acid-CoA ligase (octadecenoate transport via vectoral Co-A coupling)
   ATP [cytosol] + Coenzyme A [cytosol] + H+ [periplasm] + Octadecenoate (n-C18:1) [periplasm] → AMP [cytosol] + H+ [cytosol] + Octadecenoyl-CoA (n-C18:1CoA) [cytosol] + Diphosphate [cytosol]
   Genes: WP_035523131.1 or WP_035526003.1 or WP_035530711.1 or WP_035532777.1 or WP_035533923.1

87. Fatty-acid-CoA ligase (hexanoate transport via vectoral Co-A coupling)
   ATP [cytosol] + Coenzyme A [cytosol] + H+ [periplasm] + Hexanoate (n-C6:0) [periplasm] → AMP [cytosol] + H+ [cytosol] + Hexanoyl-CoA (n-C6:0CoA) [cytosol] + Diphosphate [cytosol]
   Genes: WP_035523131.1 or WP_035526003.1 or WP_035530711.1 or WP_035532777.1 or WP_035533923.1 or WP_084225657.1 or WP_084225923.1

88. Fatty-acid-CoA ligase (octanoate transport via vectoral Co-A coupling)
   ATP [cytosol] + Coenzyme A [cytosol] + H+ [periplasm] + Octanoate (n-C8:0) [periplasm] → AMP [cytosol] + H+ [cytosol] + Octanoyl-CoA (n-C8:0CoA) [cytosol] + Diphosphate [cytosol]
   Genes: WP_035523131.1 or WP_035526003.1 or WP_035530711.1 or WP_035532777.1 or WP_035533923.1 or WP_084225657.1 or WP_084225923.1

89. Fatty-acid-CoA thioesterase (octanoate)
   H2O + Octanoyl-CoA (n-C8:0CoA) → Coenzyme A + H+ + Octanoate (n-C8:0)  (cytosol)

90. Glucosamine-1-phosphate N-acetyltransferase, EC 2.3.1.157
   Acetyl-CoA + D-Glucosamine 1-phosphate → N-Acetyl-D-glucosamine 1-phosphate + Coenzyme A + H+  (cytosol)
   Genes: WP_035534059.1

91. UDP-N-acetylglucosamine diphosphorylase, EC 2.7.7.23
   N-Acetyl-D-glucosamine 1-phosphate + H+ + UTP → Diphosphate + UDP-N-acetyl-D-glucosamine  (cytosol)
   Genes: WP_035534059.1

92. UDP-N-acetylglucosamine 1-carboxyvinyltransferase, EC 2.5.1.7
   Phosphoenolpyruvate + UDP-N-acetyl-D-glucosamine → Phosphate + UDP-N-acetyl-3-O-(1-carboxyvinyl)-D-glucosamine  (cytosol)
   Genes: WP_035531758.1

93. UDP-N-acetylenolpyruvoylglucosamine reductase, EC 1.3.1.98
   H+ + Nicotinamide adenine dinucleotide phosphate - reduced + UDP-N-acetyl-3-O-(1-carboxyvinyl)-D-glucosamine → Nicotinamide adenine dinucleotide phosphate + UDP-N-acetylmuramate  (cytosol)
   Genes: WP_052148070.1

94. UDP-N-acetylmuramoyl-L-alanine synthetase, EC 6.3.2.8
   L-Alanine + ATP + UDP-N-acetylmuramate → ADP + H+ + Phosphate + UDP-N-acetylmuramoyl-L-alanine  (cytosol)
   Genes: WP_035532927.1

95. UDP-N-acetylmuramoyl-L-alanyl-D-glutamate synthetase, EC 6.3.2.9
   ATP + D-Glutamate + UDP-N-acetylmuramoyl-L-alanine → ADP + H+ + Phosphate + UDP-N-acetylmuramoyl-L-alanyl-D-glutamate  (cytosol)
   Genes: WP_035532921.1

96. UDP-N-acetylmuramoyl-L-alanyl-D-glutamyl-meso-2,6-diaminopimelate synthetase, EC 6.3.2.13
   Meso-2,6-Diaminoheptanedioate + ATP + UDP-N-acetylmuramoyl-L-alanyl-D-glutamate → ADP + H+ + Phosphate + UDP-N-acetylmuramoyl-L-alanyl-D-gamma-glutamyl-meso-2,6-diaminopimelate  (cytosol)
   Genes: WP_035532915.1

97. Alpha-D-glucose cytidylyltransferase, EC 2.7.7.33
   CTP + D-Glucose 1-phosphate + H+ ⇌ Diphosphate + CDP-glucose  (cytosol)

98. CDP glucose 4 6 dehydratase, EC 4.2.1.45
   CDP-glucose → H2O + CDP-4-dehydro-6-deoxy-D-glucose  (cytosol)

99. CDP 4 dehydro 6 deoxyglucose reductase
   H+ + Nicotinamide adenine dinucleotide - reduced + CDP-4-dehydro-6-deoxy-D-glucose → H2O + Nicotinamide adenine dinucleotide + CDP-4-dehydro-3-6-dideoxy-D-glucose  (cytosol)

100. CDP abequose synthase
   H+ + Nicotinamide adenine dinucleotide - reduced + CDP-4-dehydro-3-6-dideoxy-D-glucose → Nicotinamide adenine dinucleotide + CDP-abequose  (cytosol)

101. Abequosyl transferase
   CDP-abequose + Undecaprenyl diphosphate galactose-rhamnose-mannose → CDP + H+ + Undecaprenyl diphosphate galactose-rhamnose-mannose-abequose  (cytosol)

102. O-antigen Acetyl-Transferase
   Acetyl-CoA + Undecaprenyl diphosphate galactose-rhamnose-mannose-abequose → Coenzyme A + Undecaprenyl diphosphate galactose-rhamnose-mannose-abequose-acetyl  (cytosol)

103. Glucose-1-phosphate thymidylyltransferase, EC 2.7.7.24
   DTTP + D-Glucose 1-phosphate + H+ → DTDPglucose + Diphosphate  (cytosol)
   Genes: WP_035526557.1

104. DTDPglucose 4,6-dehydratase, EC 4.2.1.46
   DTDPglucose → DTDP-4-dehydro-6-deoxy-D-glucose + H2O  (cytosol)
   Genes: WP_035526497.1 or WP_035526546.1 or WP_035526561.1

105. DTDP-4-dehydrorhamnose 3,5-epimerase, EC 5.1.3.13
   DTDP-4-dehydro-6-deoxy-D-glucose → DTDP-4-dehydro-6-deoxy-L-mannose  (cytosol)
   Genes: WP_035526555.1

106. DTDP-4-dehydrorhamnose reductase, EC 1.1.1.133
   DTDP-4-dehydro-6-deoxy-L-mannose + H+ + Nicotinamide adenine dinucleotide phosphate - reduced → DTDP-L-rhamnose + Nicotinamide adenine dinucleotide phosphate  (cytosol)
   Genes: WP_035526553.1

107. Rhamnosyl transferase
   DTDP-L-rhamnose + Undecaprenyl diphosphate galactose → DTDP + H+ + Undecaprenyl diphosphate galactose-rhamnose  (cytosol)

108. Mannosyl transferase
   GDP-D-mannose + Undecaprenyl diphosphate galactose-rhamnose → GDP + H+ + Undecaprenyl diphosphate galactose-rhamnose-mannose  (cytosol)

109. UTP-glucose-1-phosphate uridylyltransferase (irreversible), EC 2.7.7.9
   D-Glucose 1-phosphate + H+ + UTP → Diphosphate + UDPglucose  (cytosol)
   Genes: WP_035533635.1

110. UDPglucose 6-dehydrogenase, EC 1.1.1.22
   H2O + 2 Nicotinamide adenine dinucleotide + UDPglucose → 3 H+ + 2 Nicotinamide adenine dinucleotide - reduced + UDP-D-glucuronate  (cytosol)
   Genes: WP_035521211.1 or WP_035522487.1

111. Glutamine-fructose-6-phosphate transaminase, EC 2.6.1.16
   D-Fructose 6-phosphate + L-Glutamine → D-Glucosamine 6-phosphate + L-Glutamate  (cytosol)
   Genes: WP_035523768.1 or WP_035525494.1 or WP_035534061.1

112. Phosphoglucosamine mutase, EC 5.4.2.10
   D-Glucosamine 1-phosphate ⇌ D-Glucosamine 6-phosphate  (cytosol)
   Genes: WP_035522759.1

113. Glutamate racemase, EC 5.1.1.3
   D-Glutamate ⇌ L-Glutamate  (cytosol)
   Genes: WP_052147845.1

114. Myo-inositol 1-phosphatase, EC 3.1.3.25
   H2O + 1D-myo-Inositol 1-phosphate → Myo-Inositol + Phosphate  (cytosol)
   Genes: WP_035531974.1

115. Undecaprenyl-diphosphatase
   H2O + Undecaprenyl diphosphate → H+ + Phosphate + Undecaprenyl phosphate  (cytosol)
   Genes: WP_035522213.1 or WP_035530444.1 or WP_035533580.1

116. Undecaprenol-phosphate galactosephosphotransferase
   2 H+ + Undecaprenyl phosphate + UDPgalactose → UMP + Undecaprenyl diphosphate galactose  (cytosol)

117. Undecaprenyl phosphate 4-amino-4-deoxy L-arabinose synthase
   Undecaprenyl phosphate + Uridine 5''-diphospho-{beta}-4-deoxy-4-amino-L-arabinose → Undecaprenyl phosphate-4-amino-4-deoxy-L-arabinose + UDP  (cytosol)
   Genes: WP_035529599.1

118. Undecaprenyl-diphosphatase (periplasm)
   H2O + Undecaprenyl diphosphate → H+ + Phosphate + Undecaprenyl phosphate  (extracellular space)
   Genes: WP_035533580.1

119. GDP-mannose phyrophosphatase, EC 3.6.1.21
   GDP-D-mannose + H2O → GMP + 2 H+ + D-Mannose 1-phosphate  (cytosol)
   Genes: WP_035524445.1

120. Mannose-1-phosphate guanylyltransferase (GDP), EC 2.7.7.22
   GDP + H+ + D-Mannose 1-phosphate → GDP-D-mannose + Phosphate  (cytosol)
   Genes: WP_035521215.1 or WP_035526536.1 or WP_035534691.1

Subsystem: Cell Envelope Biosynthesis